Organism: Physcomitrium patens
Source: MapMan bin assignment (PLAZA 5.0)

Genes assigned to this bin (2):
- LOC112283004 (FAD synthetase 2, chloroplastic)
- LOC112291020 (FAD synthetase 2, chloroplastic)

MapMan bin: Coenzyme metabolism > FMN/FAD biosynthesis > FAD synthetase (RibF)
Identifier: 7.10.11
Parent bin: Coenzyme metabolism > FMN/FAD biosynthesis
